Acetyl-CoA biosynthesis in Sphaerotilus mobilis

Class: Metabolic intermediate biosynthesis. Proteins placed by automatic annotation (unreviewed entries).

Sub-pathway: acetyl-CoA from acetate
Step 1 of 2: acetate kinase (EC 2.7.2.1). Genes: ackA (EV685_3607, A0A4Q7LBG9)
  acetate + ATP = acetyl phosphate + ADP [RHEA:11352]
